A KEGG organism pathway
Organism: Brucella microti (Prokaryotes > Bacteria > Alphaproteobacteria > Brucella)
Genes are placed on KEGG's reference pathway by orthology. The organism may not use every step.

## Reaction sequence 1 (genes listed for only part of it)
(1) 5-(2-Hydroxyethyl)-4-methylthiazole => 4-Methyl-5-(2-phosphooxyethyl)thiazole. Reaction R04448. No gene is listed for this step.
(2) New starting compound: 4-Amino-5-hydroxymethyl-2-methylpyrimidine => 4-Amino-2-methyl-5-(phosphooxymethyl)pyrimidine. ATP + 4-Amino-5-hydroxymethyl-2-methylpyrimidine <=> ADP + 4-Amino-2-methyl-5-(phosphooxymethyl)pyrimidine (R03471, EC 2.7.1.49). Catalysed by hydroxymethylpyrimidine/phosphomethylpyrimidine kinase: thiD (BMI_I221).
(3) 4-Amino-2-methyl-5-(phosphooxymethyl)pyrimidine => 4-Amino-5-hydroxymethyl-2-methylpyrimidine diphosphate. ATP + 4-Amino-2-methyl-5-(phosphooxymethyl)pyrimidine <=> ADP + 4-Amino-5-hydroxymethyl-2-methylpyrimidine diphosphate (R04509, EC 2.7.4.7). Catalysed by hydroxymethylpyrimidine/phosphomethylpyrimidine kinase: thiD.
(4) 4-Amino-5-hydroxymethyl-2-methylpyrimidine diphosphate + 4-Methyl-5-(2-phosphooxyethyl)thiazole => Thiamin monophosphate. 4-Amino-5-hydroxymethyl-2-methylpyrimidine diphosphate + 4-Methyl-5-(2-phosphooxyethyl)thiazole <=> Diphosphate + Thiamin monophosphate (R03223, EC 2.5.1.3). Catalysed by thiamine-phosphate pyrophosphorylase: BMI_I1727, thiE (BMI_I217).

## Further reactions
1-Deoxy-D-xylulose 5-phosphate + Iminoglycine + Thiocarboxy-[sulfur-carrier protein] => 2-[(2R,5Z)-2-Carboxy-4-methylthiazol-5(2H)-ylidene]ethyl phosphate. 1-Deoxy-D-xylulose 5-phosphate + Iminoglycine + Thiocarboxy-[sulfur-carrier protein] <=> 2-[(2R,5Z)-2-Carboxy-4-methylthiazol-5(2H)-ylidene]ethyl phosphate + Sulfur-carrier protein + 2 H2O (R10247, EC 2.8.1.10). Catalysed by thiazole synthase: thiG (BMI_I218).
4-Amino-5-hydroxymethyl-2-methylpyrimidine diphosphate + 2-(2-Carboxy-4-methylthiazol-5-yl)ethyl phosphate => Thiamin monophosphate. 4-Amino-5-hydroxymethyl-2-methylpyrimidine diphosphate + 2-(2-Carboxy-4-methylthiazol-5-yl)ethyl phosphate <=> Thiamin monophosphate + Diphosphate + CO2 (R10712, EC 2.5.1.3). Catalysed by thiamine-phosphate pyrophosphorylase: BMI_I1727, thiE.
Glycine => Iminoglycine. Glycine + Oxygen <=> Iminoglycine + Hydrogen peroxide (R07463, EC 1.4.3.19). Catalysed by glycine oxidase: thiO (BMI_I220).
Thiamin monophosphate => Thiamine. Thiamin monophosphate + H2O <=> Thiamine + Orthophosphate (R02135, EC 3.1.3.1). Catalysed by alkaline phosphatase: phoA (BMI_I1211).
Thiamine => Thiamin diphosphate. ATP + Thiamine <=> AMP + Thiamin diphosphate (R00619, EC 2.7.6.2). Catalysed by thiamine pyrophosphokinase: thiN (BMI_I1775).
Thiamin diphosphate => Thiamin triphosphate. Thiamin diphosphate + ADP <=> Thiamin triphosphate + AMP (R11319, EC 2.7.4.3). Catalysed by adenylate kinase: adk (BMI_I1223), BMI_I722.
Thiamine => 4-Amino-5-hydroxymethyl-2-methylpyrimidine + 5-(2-Hydroxyethyl)-4-methylthiazole. Thiamine + H2O <=> 4-Amino-5-hydroxymethyl-2-methylpyrimidine + 5-(2-Hydroxyethyl)-4-methylthiazole + H+ (R02133, EC 3.5.99.2). Catalysed by thiaminase (transcriptional activator TenA): BMI_I215.
4-Amino-5-aminomethyl-2-methylpyrimidine => 4-Amino-5-hydroxymethyl-2-methylpyrimidine. 4-Amino-5-aminomethyl-2-methylpyrimidine + H2O <=> 4-Amino-5-hydroxymethyl-2-methylpyrimidine + Ammonia (R09993, EC 3.5.99.2). Catalysed by thiaminase (transcriptional activator TenA): BMI_I215.
D-Glyceraldehyde 3-phosphate + Pyruvate => 1-Deoxy-D-xylulose 5-phosphate. Pyruvate + D-Glyceraldehyde 3-phosphate <=> 1-Deoxy-D-xylulose 5-phosphate + CO2 (R05636, EC 2.2.1.7). Catalysed by 1-deoxy-D-xylulose-5-phosphate synthase: dxs (BMI_I439).
[Enzyme]-cysteine + L-Cysteine => [Enzyme]-S-sulfanylcysteine. [Enzyme]-cysteine + L-Cysteine <=> [Enzyme]-S-sulfanylcysteine + L-Alanine (R07460, EC 2.8.1.7). Catalysed by cysteine desulfurase: BMI_I928.

This pathway is Thiamine metabolism - Brucella microti.
KEGG pathway bmr00730
Class: Metabolism > Metabolism of cofactors and vitamins
